A KEGG organism pathway
Organism: Kangiella geojedonensis (Prokaryotes > Bacteria > other Gammaproteobacteria > Kangiella)
Genes are placed on KEGG's reference pathway by orthology. The organism may not use every step.

Reactions
  L-Tyrosine => L-Tyrosyl-tRNA(Tyr). ATP + L-Tyrosine + tRNA(Tyr) <=> AMP + Diphosphate + L-Tyrosyl-tRNA(Tyr) (R02918, EC 6.1.1.1). Catalysed by tyrosyl-tRNA synthetase: TQ33_1961.
  L-Alanine => L-Alanyl-tRNA. ATP + L-Alanine + tRNA(Ala) <=> AMP + Diphosphate + L-Alanyl-tRNA (R03038, EC 6.1.1.7). Catalysed by alanyl-tRNA synthetase: TQ33_1158.
  L-Arginine => L-Arginyl-tRNA(Arg). ATP + L-Arginine + tRNA(Arg) <=> AMP + Diphosphate + L-Arginyl-tRNA(Arg) (R03646, EC 6.1.1.19). Catalysed by arginyl-tRNA synthetase: TQ33_1099.
  L-Asparagine => L-Asparaginyl-tRNA(Asn). ATP + L-Asparagine + tRNA(Asn) <=> AMP + Diphosphate + L-Asparaginyl-tRNA(Asn) (R03648, EC 6.1.1.22). Catalysed by asparaginyl-tRNA synthetase: TQ33_0897.
  L-Cysteine => L-Cysteinyl-tRNA(Cys). ATP + L-Cysteine + tRNA(Cys) <=> AMP + Diphosphate + L-Cysteinyl-tRNA(Cys) (R03650, EC 6.1.1.16). Catalysed by cysteinyl-tRNA synthetase: TQ33_0574.
  Glycine => Glycyl-tRNA(Gly). ATP + Glycine + tRNA(Gly) <=> AMP + Diphosphate + Glycyl-tRNA(Gly) (R03654, EC 6.1.1.14). Catalysed by glycyl-tRNA synthetase alpha chain: TQ33_2177; glycyl-tRNA synthetase beta chain: TQ33_2178.
  L-Histidine => L-Histidyl-tRNA(His). ATP + L-Histidine + tRNA(His) <=> AMP + Diphosphate + L-Histidyl-tRNA(His) (R03655, EC 6.1.1.21). Catalysed by histidyl-tRNA synthetase: TQ33_1523.
  L-Isoleucine => L-Isoleucyl-tRNA(Ile). ATP + L-Isoleucine + tRNA(Ile) <=> AMP + Diphosphate + L-Isoleucyl-tRNA(Ile) (R03656, EC 6.1.1.5). Catalysed by isoleucyl-tRNA synthetase: TQ33_1337.
  L-Leucine => L-Leucyl-tRNA. ATP + L-Leucine + tRNA(Leu) <=> AMP + Diphosphate + L-Leucyl-tRNA (R03657, EC 6.1.1.4). Catalysed by leucyl-tRNA synthetase: TQ33_2036.
  L-Lysine => L-Lysyl-tRNA. ATP + L-Lysine + tRNA(Lys) <=> AMP + Diphosphate + L-Lysyl-tRNA (R03658, EC 6.1.1.6). Catalysed by lysyl-tRNA synthetase, class II: TQ33_1646.
  L-Methionine => L-Methionyl-tRNA. ATP + L-Methionine + tRNA(Met) <=> AMP + Diphosphate + L-Methionyl-tRNA (R03659, EC 6.1.1.10). Catalysed by methionyl-tRNA synthetase: TQ33_1369.
  L-Methionyl-tRNA + 10-Formyltetrahydrofolate <=> Tetrahydrofolate + N-Formylmethionyl-tRNA (R03940, EC 2.1.2.9). Catalysed by methionyl-tRNA formyltransferase: TQ33_1386, TQ33_2252.
  L-Phenylalanine => L-Phenylalanyl-tRNA(Phe). ATP + L-Phenylalanine + tRNA(Phe) <=> AMP + Diphosphate + L-Phenylalanyl-tRNA(Phe) (R03660, EC 6.1.1.20). Catalysed by phenylalanyl-tRNA synthetase alpha chain: TQ33_0749; phenylalanyl-tRNA synthetase beta chain: TQ33_0750.
  L-Proline => L-Prolyl-tRNA(Pro). ATP + L-Proline + tRNA(Pro) <=> AMP + Diphosphate + L-Prolyl-tRNA(Pro) (R03661, EC 6.1.1.15). Catalysed by prolyl-tRNA synthetase: TQ33_1563.
  L-Serine => L-Seryl-tRNA(Ser). ATP + L-Serine + tRNA(Ser) <=> AMP + Diphosphate + L-Seryl-tRNA(Ser) (R03662, EC 6.1.1.11). Catalysed by seryl-tRNA synthetase: TQ33_1191.
  L-Threonine => L-Threonyl-tRNA(Thr). ATP + L-Threonine + tRNA(Thr) <=> AMP + Diphosphate + L-Threonyl-tRNA(Thr) (R03663, EC 6.1.1.3). Catalysed by threonyl-tRNA synthetase: TQ33_0745.
  L-Tryptophan => L-Tryptophanyl-tRNA(Trp). ATP + L-Tryptophan + tRNA(Trp) <=> AMP + Diphosphate + L-Tryptophanyl-tRNA(Trp) (R03664, EC 6.1.1.2). Catalysed by tryptophanyl-tRNA synthetase: TQ33_1446.
  L-Valine => L-Valyl-tRNA(Val). ATP + L-Valine + tRNA(Val) <=> AMP + Diphosphate + L-Valyl-tRNA(Val) (R03665, EC 6.1.1.9). Catalysed by valyl-tRNA synthetase: TQ33_1512.
  L-Aspartate => L-Aspartyl-tRNA(Asp). tRNA(Asp) + L-Aspartate + ATP <=> L-Aspartyl-tRNA(Asp) + Diphosphate + AMP (R05577, EC 6.1.1.12). Catalysed by aspartyl-tRNA synthetase: TQ33_1556.
  L-Glutamate => L-Glutamyl-tRNA(Glu). tRNA(Glu) + L-Glutamate + ATP <=> L-Glutamyl-tRNA(Glu) + Diphosphate + AMP (R05578, EC 6.1.1.17). Catalysed by glutamyl-tRNA synthetase: TQ33_0975.
  L-Serine => L-Seryl-tRNA(Sec). ATP + L-Serine + tRNA(Sec) <=> AMP + Diphosphate + L-Seryl-tRNA(Sec) (R08218, EC 6.1.1.11). Catalysed by seryl-tRNA synthetase: TQ33_1191.

Other genes on the map
  TQ33_R017: tRNA-Ala [K14218]
  TQ33_R031: tRNA-Ala [K14218]
  TQ33_R048: tRNA-Ala [K14218]
  TQ33_R023: tRNA-Arg [K14219]
  TQ33_R027: tRNA-Arg [K14219]
  TQ33_R006: tRNA-Arg [K14219]
  TQ33_R025: tRNA-Arg [K14219]
  TQ33_R036: tRNA-Asn [K14220]
  TQ33_R010: tRNA-Asp [K14221]
  TQ33_R024: tRNA-Asp [K14221]
  TQ33_R014: tRNA-Cys [K14222]
  TQ33_R039: tRNA-Gln [K14223]
  TQ33_R018: tRNA-Glu [K14224]
  TQ33_R019: tRNA-Glu [K14224]
  TQ33_R043: tRNA-Gly [K14225]
  TQ33_R013: tRNA-Gly [K14225]
  TQ33_R007: tRNA-His [K14226]
  TQ33_R032: tRNA-Ile [K14227]
  TQ33_R049: tRNA-Ile [K14227]
  TQ33_R002: tRNA-Leu [K14228]
  TQ33_R008: tRNA-Leu [K14228]
  TQ33_R037: tRNA-Leu [K14228]
  TQ33_R015: tRNA-Leu [K14228]
  TQ33_R021: tRNA-Lys [K14229]
  TQ33_R020: tRNA-Lys [K14229]
  TQ33_R040: tRNA-Met [K14230]
  TQ33_R003: tRNA-Met [K14230]
  TQ33_R051: tRNA-Met [K14230]
  TQ33_R052: tRNA-Phe [K14231]
  TQ33_R005: tRNA-Pro [K14232]
  TQ33_R011: tRNA-Pro [K14232]
  TQ33_R026: tRNA-Ser [K14233]
  TQ33_R034: tRNA-Ser [K14233]
  TQ33_R012: tRNA-Ser [K14233]
  TQ33_R042: tRNA-Thr [K14234]
  TQ33_R045: tRNA-Thr [K14234]
  TQ33_R041: tRNA-Trp [K14235]
  TQ33_R044: tRNA-Tyr [K14236]
  TQ33_R009: tRNA-Val [K14237]
  TQ33_R022: tRNA-Val [K14237]
  TQ33_R035: tRNA-Val [K14237]

Compounds on the reference map, across all species
L-Glutamate; Glycine; L-Alanine; L-Lysine; L-Aspartate; L-Arginine; L-Glutamine; L-Serine; L-Methionine; L-Tryptophan; L-Phenylalanine; L-Tyrosine; L-Cysteine; Tetrahydrofolate; L-Leucine; L-Histidine; L-Proline; L-Asparagine; L-Valine; L-Threonine; 10-Formyltetrahydrofolate; L-Isoleucine; L-Alanyl-tRNA; O-Phospho-L-serine; L-Lysyl-tRNA; L-Leucyl-tRNA; L-Arginyl-tRNA(Arg); Glutaminyl-tRNA; Glycyl-tRNA(Gly); L-Methionyl-tRNA; L-Seryl-tRNA(Ser); L-Valyl-tRNA(Val); L-Prolyl-tRNA(Pro); L-Tyrosyl-tRNA(Tyr); L-Aspartyl-tRNA(Asp); L-Glutamyl-tRNA(Glu); L-Histidyl-tRNA(His); L-Threonyl-tRNA(Thr); L-Cysteinyl-tRNA(Cys); L-Isoleucyl-tRNA(Ile); N-Formylmethionyl-tRNA; L-Asparaginyl-tRNA(Asn); L-Phenylalanyl-tRNA(Phe); L-Tryptophanyl-tRNA(Trp); L-Glutamyl-tRNA(Gln); L-Aspartyl-tRNA(Asn); L-Seryl-tRNA(Sec); L-Selenocysteinyl-tRNA(Sec); L-Pyrrolysine; O-Phosphoseryl-tRNA(Sec); O-Phosphoseryl-tRNA(Cys); L-Pyrrolysyl-tRNA(Pyl)

Name of this pathway: Aminoacyl-tRNA biosynthesis - Kangiella geojedonensis
KEGG pathway kge00970
Class: Genetic Information Processing > Translation

Related pathways
  Alanine, aspartate and glutamate metabolism; Glycine, serine and threonine metabolism; Cysteine and methionine metabolism; Valine, leucine and isoleucine biosynthesis; Lysine biosynthesis; Arginine and proline metabolism; Histidine metabolism; Tryptophan metabolism; Phenylalanine, tyrosine and tryptophan biosynthesis
